A KEGG organism pathway
Organism: Shewanella aestuarii (Prokaryotes > Bacteria > other Gammaproteobacteria > Shewanella)
Genes are placed on KEGG's reference pathway by orthology. The organism may not use every step.

## Reaction sequence 1 (genes listed for only part of it)
1. L-Glutamate => 4-Aminobutanoate. Reaction R00261. No gene is listed for this step.
2. 4-Aminobutanoate <=> Succinate semialdehyde. 4-Aminobutanoate + 2-Oxoglutarate <=> Succinate semialdehyde + L-Glutamate (R01648, EC 2.6.1.19). Catalysed by 4-aminobutyrate aminotransferase / (S)-3-amino-2-methylpropionate transaminase / 5-aminovalerate transaminase: gabT (HBH39_13000).
3. Succinate semialdehyde => Succinate. Succinate semialdehyde + NAD+ + H2O <=> Succinate + NADH + H+ (R00713, EC 1.2.1.16). Catalysed by succinate-semialdehyde dehydrogenase / glutarate-semialdehyde dehydrogenase: gabD (HBH39_13005). Alternatively: Succinate semialdehyde + NADP+ + H2O <=> Succinate + NADPH + H+ (R00714, EC 1.2.1.16, 1.2.1.79). Catalysed by succinate-semialdehyde dehydrogenase / glutarate-semialdehyde dehydrogenase: gabD.

## Further reactions
  Acetyl-CoA <=> Acetoacetyl-CoA. 2 Acetyl-CoA <=> CoA + Acetoacetyl-CoA (R00238, EC 2.3.1.9). Catalysed by acetyl-CoA C-acetyltransferase: HBH39_10885.
  (S)-3-Hydroxy-3-methylglutaryl-CoA => Acetoacetate + Acetyl-CoA. (S)-3-Hydroxy-3-methylglutaryl-CoA <=> Acetyl-CoA + Acetoacetate (R01360, EC 4.1.3.4). Catalysed by hydroxymethylglutaryl-CoA lyase: HBH39_05715.
  Succinate <=> Fumarate. Quinone + Succinate <=> Hydroquinone + Fumarate (R02164, EC 1.3.5.1). Catalysed by succinate dehydrogenase flavoprotein subunit: HBH39_02115; succinate dehydrogenase flavoprotein subunit: sdhA (HBH39_10055); succinate dehydrogenase iron-sulfur subunit: HBH39_10050; succinate dehydrogenase cytochrome b subunit: sdhC (HBH39_10065); succinate dehydrogenase membrane anchor subunit: sdhD (HBH39_10060); succinate dehydrogenase iron-sulfur subunit: HBH39_02120; succinate dehydrogenase subunit C: HBH39_02110.
  Pyruvate => Acetyl-CoA. Acetyl-CoA + Formate <=> CoA + Pyruvate (R00212, EC 2.3.1.54). Catalysed by formate C-acetyltransferase: pflB (HBH39_06765).
  Pyruvate => (S)-2-Acetolactate. (S)-2-Acetolactate + CO2 <=> 2 Pyruvate (R00226, EC 2.2.1.6). Catalysed by acetolactate synthase I/II/III large subunit: HBH39_06035, HBH39_15970; acetolactate synthase I/III small subunit: ilvN (HBH39_06030); acetolactate synthase II small subunit: ilvM (HBH39_15965).
  Butanal => Butanoyl-CoA. Butanal + CoA + NAD+ <=> Butanoyl-CoA + NADH + H+ (R01172, EC 1.2.1.10). Catalysed by acetaldehyde dehydrogenase / alcohol dehydrogenase: adhE (HBH39_15005).
  Crotonoyl-CoA => Butanoyl-CoA. Butanoyl-CoA + NAD+ <=> Crotonoyl-CoA + NADH + H+ (R01171, EC 1.3.1.44). Catalysed by enoyl-[acyl-carrier protein] reductase / trans-2-enoyl-CoA reductase (NAD+): HBH39_06450.
  Crotonoyl-CoA <=> (S)-3-Hydroxybutanoyl-CoA. (S)-3-Hydroxybutanoyl-CoA <=> Crotonoyl-CoA + H2O (R03026, EC 4.2.1.17). Catalysed by 3-hydroxyacyl-CoA dehydrogenase / enoyl-CoA hydratase / 3-hydroxybutyryl-CoA epimerase: fadJ (HBH39_11405); 3-hydroxyacyl-CoA dehydrogenase / enoyl-CoA hydratase / 3-hydroxybutyryl-CoA epimerase / enoyl-CoA isomerase: fadB (HBH39_00065).
  (S)-3-Hydroxybutanoyl-CoA <=> Acetoacetyl-CoA. (S)-3-Hydroxybutanoyl-CoA + NAD+ <=> Acetoacetyl-CoA + NADH + H+ (R01975, EC 1.1.1.35). Catalysed by 3-hydroxyacyl-CoA dehydrogenase / enoyl-CoA hydratase / 3-hydroxybutyryl-CoA epimerase: fadJ; 3-hydroxyacyl-CoA dehydrogenase / enoyl-CoA hydratase / 3-hydroxybutyryl-CoA epimerase / enoyl-CoA isomerase: fadB.
  (S)-3-Hydroxybutanoyl-CoA <=> (R)-3-Hydroxybutanoyl-CoA (R03276, EC 5.1.2.3). Catalysed by 3-hydroxyacyl-CoA dehydrogenase / enoyl-CoA hydratase / 3-hydroxybutyryl-CoA epimerase: fadJ; 3-hydroxyacyl-CoA dehydrogenase / enoyl-CoA hydratase / 3-hydroxybutyryl-CoA epimerase / enoyl-CoA isomerase: fadB.
  Glutaconyl-1-CoA => Crotonoyl-CoA. Glutaconyl-1-CoA <=> Crotonoyl-CoA + CO2 (R03028, EC 1.3.8.6, 7.2.4.5). Catalysed by carboxybiotin decarboxylase: HBH39_04490.

## Other genes on the map
  HBH39_05710: CoA transferase subunit
  HBH39_05705: CoA transferase subunit

Name of this pathway: Butanoate metabolism - Shewanella aestuarii
KEGG pathway saes00650
Class: Metabolism > Carbohydrate metabolism
